A KEGG organism pathway
Organism: Bacteroides eggerthii (Prokaryotes > Bacteria > Bacteroidota > Bacteroides)
Genes are placed on KEGG's reference pathway by orthology. The organism may not use every step.

Reactions
- L-Tryptophan => Indole. L-Tryptophan + H2O <=> Indole + Pyruvate + Ammonia (R00673, EC 4.1.99.1). Catalysed by tryptophanase: tpl (INE88_00522).
- 3-Hydroxyanthranilate => Cinnavalininate. 2 3-Hydroxyanthranilate + 4 Oxygen <=> Cinnavalininate + 2 Superoxide + 2 Hydrogen peroxide + 2 H+ (R02670, EC 1.11.1.6). Catalysed by catalase: katA (INE88_03721).
- 2-Oxoadipate => Glutaryl-CoA. 2-Oxoadipate + CoA + NAD+ <=> Glutaryl-CoA + CO2 + NADH + H+ (R01933, EC 1.2.1.-). Catalysed by dihydrolipoyl dehydrogenase: pdhD (INE88_01777), lpd (INE88_02205); 2-oxoglutarate dehydrogenase E2 component (dihydrolipoamide succinyltransferase): pdhC (INE88_02207).

The pathway described above: Tryptophan metabolism - Bacteroides eggerthii
KEGG pathway beg00380
Class: Metabolism > Amino acid metabolism
